Organism: Trifolium pratense
Source: MapMan bin assignment (PLAZA 5.0)

Complex (12):
TPR.G27011, TPR.G20126, TPR.G21404, TPR.G2535, TPR.G4884, TPR.G27016, TPR.G1283, TPR.G21406, TPR.G26411, TPR.G18594, TPR.G13339, TPR.G13606

Complex (17):
TPR.G3573, TPR.G35302, TPR.G33125, TPR.G9447, TPR.G25891, TPR.G3668, TPR.G35305, TPR.G8779, TPR.G14744, TPR.G38854, TPR.G35733, TPR.G6278, TPR.G35846, TPR.G5768, TPR.G10344, TPR.G11252, TPR.G10915

Assembly (33):
TPR.G1077, TPR.G7004, TPR.G39005, TPR.G38515, TPR.G9618, TPR.G2722, TPR.G34843, TPR.G9170, TPR.G31512, TPR.G32343, TPR.G15117, TPR.G34214, TPR.G29136, TPR.G17554, TPR.G15467, TPR.G37573, TPR.G35663, TPR.G33136, TPR.G37964, TPR.G28492, TPR.G35547, TPR.G21652, TPR.G18073, TPR.G12522, TPR.G25119,
TPR.G38709, TPR.G27004, TPR.G37495, TPR.G17016, TPR.G22204, TPR.G17131, TPR.G35203, TPR.G5919

Repair and reassembly cycle (13):
TPR.G1450, TPR.G15080, TPR.G15083, TPR.G15514, TPR.G17433, TPR.G18915, TPR.G2322, TPR.G26125, TPR.G2919, TPR.G33410, TPR.G34359, TPR.G38244, TPR.G6787

Photosynthetic acclimation (36):
TPR.G24582, TPR.G13867, TPR.G29986, TPR.G29124, TPR.G32447, TPR.G10388, TPR.G21340, TPR.G4727, TPR.G11768, TPR.G1667, TPR.G5224, TPR.G26482, TPR.G29954, TPR.G12153, TPR.G35618, TPR.G24287, TPR.G33659, TPR.G5554, TPR.G29426, TPR.G22415, TPR.G6975, TPR.G4758, TPR.G12727, TPR.G30697, TPR.G11993,
TPR.G21057, TPR.G29121, TPR.G4694, TPR.G24334, TPR.G2174, TPR.G5466, TPR.G28726, TPR.G19064, TPR.G37432, TPR.G33040, TPR.G15439

MapMan bin: Photosynthesis > photophosphorylation > photosystem II
Identifier: 1.1.1
Parent bin: Photosynthesis > photophosphorylation
Child terms with annotated genes: Photosynthesis > photophosphorylation > photosystem II > LHC-II complex (12); Photosynthesis > photophosphorylation > photosystem II > PS-II complex (17); Photosynthesis > photophosphorylation > photosystem II > assembly (33); Photosynthesis > photophosphorylation > photosystem II > repair and reassembly cycle (13); Photosynthesis > photophosphorylation > photosystem II > photosynthetic acclimation (36)
